# Vibrio chagasii M05

Carbohydrate-active enzymes of this genome, by CAZy family (locus or protein name [GenBank protein]).
Taxonomy ID: 170679
Lineage: cellular organisms; Bacteria; Pseudomonadati; Pseudomonadota; Gammaproteobacteria; Vibrionales; Vibrionaceae; Vibrio
Glycoside Hydrolases (GH) in 47 proteins; GlycosylTransferases (GT) in 40 proteins; Polysaccharide Lyases (PL) in 4 proteins; Carbohydrate Esterases (CE) in 3 proteins; Auxiliary Activitys (AA) in 3 proteins; Carbohydrate-Binding Modules (CBM) in 19 proteins

GH1
  QFW85_22560 [XXF86799.1]
  QFW85_24195 [XXF85517.1]
GH2
  QFW85_15970 (EbgA) [XXF83162.1]
GH3
  QFW85_05580 (NagZ) [XXF84297.1]
GH4
  QFW85_07705 [XXF84673.1]
GH5
  QFW85_22150 [XXF86722.1]
GH9
  QFW85_16810 [XXF83322.1]
GH13
  QFW85_15695 (TreC) [XXF83107.1]
  QFW85_24635 [XXF85604.1]
  QFW85_25670 [XXF85806.1]
  QFW85_25295 [XXF85733.1]
  QFW85_03055 [XXF83854.1]
GH18
  QFW85_00055 [XXF81752.1]
GH18+CBM5
  QFW85_22725 [XXF86830.1]
GH18+CBM5+CBM73
  QFW85_10715 [XXF82152.1]
GH20
  QFW85_16820 [XXF83324.1]
  QFW85_06775 [XXF84498.1]
  QFW85_23810 [XXF85443.1]
GH23
  QFW85_23750 [XXF85431.1]
  QFW85_06210 (MltF) [XXF84413.1]
  QFW85_00520 [XXF81970.1]
  QFW85_05640 [XXF85240.1]
  QFW85_17535 (MltC) [XXF83452.1]
  QFW85_12735 [XXF82545.1]
  QFW85_05610 (SltY) [XXF84303.1]
GH23+CBM50+CBM50+CBM50
  QFW85_15460 [XXF83061.1]
GH32
  QFW85_23245 [XXF85335.1]
GH63
  QFW85_15995 (YgjK) [XXF83167.1]
GH73
  QFW85_06990 (FlgJ) [XXF84541.1]
GH77
  QFW85_24740 (MalQ) [XXF85624.1]
GH85
  QFW85_00105 [XXF81762.1]
GH94
  QFW85_22550 [XXF86797.1]
  QFW85_16825 [XXF83325.1]
  QFW85_09660 [XXF85049.1]
GH102
  QFW85_06295 (MltA) [XXF84427.1]
GH103
  QFW85_14880 [XXF82951.1]
GH116
  QFW85_22540 [XXF86795.1]
GH193
  QFW85_09645 [XXF85046.1]
GHnc
  QFW85_27455 [XXF86995.1]
  QFW85_16215 [XXF83210.1]
  QFW85_17055 [XXF83369.1]
  QFW85_11620 [XXF82326.1]
GT1
  QFW85_04850 [XXF84158.1]
GT2
  QFW85_07625 [XXF84657.1]
  QFW85_03780 [XXF83981.1]
  QFW85_16020 [XXF83172.1]
  QFW85_11260 [XXF82255.1]
  QFW85_03725 [XXF83970.1]
  QFW85_03865 (fragment) [XXF83997.1]
  QFW85_09235 [XXF84967.1]
  QFW85_03920 [XXF84008.1]
  QFW85_06850 [XXF84513.1]
  QFW85_13590 [XXF82709.1]
GT4
  QFW85_10600 [XXF82129.1]
  QFW85_03720 [XXF83969.1]
  QFW85_03990 (fragment) [XXF84021.1]
  QFW85_07620 [XXF84656.1]
  QFW85_03785 [XXF83982.1]
  QFW85_03770 [XXF83979.1]
  QFW85_03980 [XXF84019.1]
  QFW85_11290 [XXF82261.1]
  QFW85_03740 (fragment) [XXF83973.1]
  QFW85_10595 [XXF82128.1]
  QFW85_03995 [XXF85231.1]
  QFW85_11265 [XXF82256.1]
GT5
  QFW85_13870 (GlgA) [XXF82764.1]
GT9
  QFW85_03730 [XXF83971.1]
  QFW85_03750 (WaaF) [XXF83975.1]
GT19
  QFW85_15505 (LpxB) [XXF83070.1]
GT28
  QFW85_05175 (MurG) [XXF84218.1]
GT30
  QFW85_03745 (WaaA) [XXF83974.1]
GT35
  QFW85_24735 [XXF85623.1]
GT44
  QFW85_00255 [XXF81729.1]
GT51
  QFW85_18465 [XXF83612.1]
  QFW85_16875 (MrcB) [XXF83335.1]
GT83
  QFW85_13585 [XXF82708.1]
GT119
  QFW85_06460 (RodA) [XXF84457.1]
  QFW85_05170 (FtsW) [XXF84217.1]
GT121
  QFW85_03790 [XXF83983.1]
  QFW85_11285 [XXF82260.1]
GTnc
  QFW85_27160 [XXF86075.1]
  QFW85_11275 [XXF82258.1]
PL6
  QFW85_12785 [XXF82554.1]
PL17
  QFW85_12840 [XXF82565.1]
  QFW85_12845 [XXF82566.1]
PL38
  QFW85_12800 [XXF82557.1]
CE4
  QFW85_22290 (PuuE) [XXF86750.1]
CE9
  QFW85_15110 (NagA) [XXF82994.1]
CE11
  QFW85_05200 (LpxC) [XXF84223.1]
AA10
  QFW85_10300 (GbpA) [XXF85170.1]
AA10+CBM5
  QFW85_10305 [XXF85268.1]
AA10+CBM73
  QFW85_20920 (GbpA) [XXF86495.1]
CBM5+GH18+CBM5
  QFW85_26375 [XXF85934.1]
CBM5+GH19
  QFW85_06010 [XXF84374.1]
CBM12
  QFW85_19475 [XXF86222.1]
CBM32
  QFW85_17735 [XXF83470.1]
CBM41+CBM48+GH13
  QFW85_24630 (PulA) [XXF85603.1]
CBM48+GH13
  QFW85_24745 (GlgB) [XXF85625.1]
  QFW85_24615 (GlgX) [XXF85600.1]
CBM50
  QFW85_17200 (NlpD) [XXF83387.1]
  QFW85_02790 [XXF83804.1]
  QFW85_25330 [XXF85740.1]
CBM50+CBM50+CBM50
  QFW85_04215 [XXF84049.1]
CBMnc
  QFW85_25325 [XXF85739.1]